Transport, extracellular in Imtechella halotolerans K1
Subsystem of EMBL GEMs Imtechella halotolerans K1, a genome-scale metabolic model of Imtechella halotolerans K1. It holds 31 reactions and 19 genes.
The model file names no subsystems; reactions are grouped by the subsystem or pathway that their identifiers have in BiGG, VMH, KEGG or MetaCyc, so a group may be only a fragment of its pathway.

reaction | equation | compartment | EC | gene rule | PMID
Acetaldehyde reversible transport | Acetaldehyde [extracellular space] <=> Acetaldehyde [cytosol] | several | - | none (spontaneous) | -
L alanine reversible transport via proton symport | L-Alanine [extracellular space] + H+ [extracellular space] <=> L-Alanine [cytosol] + H+ [cytosol] | several | - | WP_008237843.1 | -
Alanine-Sodium symporter | L-Alanine [extracellular space] + Sodium [extracellular space] => L-Alanine [cytosol] + Sodium [cytosol] | several | - | WP_008237843.1 or WP_040488628.1 | -
D arabinose reversible transport | D Arabinose [extracellular space] <=> D Arabinose [cytosol] | several | - | - | -
Choline transport via proton symport | Choline [extracellular space] + H+ [extracellular space] <=> Choline [cytosol] + H+ [cytosol] | several | - | - | -
CO2 transporter via diffusion | CO2 [extracellular space] <=> CO2 [cytosol] | several | - | none (spontaneous) | -
Deoxyadenosine transport in via proton symport | Deoxyadenosine [extracellular space] + H+ [extracellular space] => Deoxyadenosine [cytosol] + H+ [cytosol] | several | - | WP_008237088.1 | -
Deoxycytidine transport in via proton symport | Deoxycytidine [extracellular space] + H+ [extracellular space] => Deoxycytidine [cytosol] + H+ [cytosol] | several | - | WP_008237088.1 | -
Deoxyuridine transport in via proton symport | Deoxyuridine [extracellular space] + H+ [extracellular space] => Deoxyuridine [cytosol] + H+ [cytosol] | several | - | WP_008237088.1 | -
Ethanolamine transport via diffusion  extracellular | Ethanolamine [extracellular space] <=> Ethanolamine [cytosol] | several | - | - | -
L-fucose transport via proton symport | L-Fucose [extracellular space] + H+ [extracellular space] <=> L-Fucose [cytosol] + H+ [cytosol] | several | - | WP_008239784.1 | -
D-glucose transport in via proton symport | D-Glucose [extracellular space] + H+ [extracellular space] => D-Glucose [cytosol] + H+ [cytosol] | several | - | WP_008237567.1 | -
Glyceraldehyde facilitated diffusion | D-Glyceraldehyde [extracellular space] <=> D-Glyceraldehyde [cytosol] | several | - | - | -
Glycolate transport via proton symport, reversible | Glycolate [extracellular space] + H+ [extracellular space] <=> Glycolate [cytosol] + H+ [cytosol] | several | - | - | -
Glycine reversible transport via proton symport | Glycine [extracellular space] + H+ [extracellular space] <=> Glycine [cytosol] + H+ [cytosol] | several | - | WP_008237843.1 | -
Glutathione transport | Reduced glutathione [extracellular space] => Reduced glutathione [cytosol] | several | - | - | -
H2O transport via diffusion | H2O [extracellular space] <=> H2O [cytosol] | several | - | WP_008240497.1 (can also be spontaneous) | -
H2St | Hydrogen sulfide [extracellular space] <=> Hydrogen sulfide [cytosol] | several | - | none (spontaneous) | -
Potassium reversible transport  via proton symport | H+ [extracellular space] + Potassium [extracellular space] => H+ [cytosol] + Potassium [cytosol] | several | - | WP_008238501.1 or WP_008239049.1 or WP_008239467.1 or (WP_008239049.1 and WP_008239050.1) | -
Lactose transport via proton symport | H+ [extracellular space] + Lactose [extracellular space] <=> H+ [cytosol] + Lactose [cytosol] | several | - | - | -
Maltopentaose transport via ABC system | ATP [cytosol] + H2O [cytosol] + Maltopentaose [extracellular space] => ADP [cytosol] + H+ [cytosol] + Maltopentaose [cytosol] + Phosphate [cytosol] | several | - | - | -
Melibiose transport in via symport | H+ [extracellular space] + Melibiose [extracellular space] => H+ [cytosol] + Melibiose [cytosol] | several | - | - | -
Sodium proton antiporter  HNA is 11 | Sodium [cytosol] + H+ [extracellular space] => H+ [cytosol] + Sodium [extracellular space] | several | - | WP_008236569.1 or WP_008239836.1 or WP_008240951.1 or WP_008241309.1 | -
Ammonia reversible transport | Ammonium [extracellular space] <=> Ammonium [cytosol] | several | - | WP_040488490.1 (can also be spontaneous) | -
NMN permease | NMN [extracellular space] => NMN [cytosol] | several | - | WP_008236820.1 | -
O2 transport  diffusion | O2 [extracellular space] <=> O2 [cytosol] | several | - | none (spontaneous) | -
Phosphate reversible transport via symport | H+ [extracellular space] + Phosphate [extracellular space] <=> H+ [cytosol] + Phosphate [cytosol] | several | - | WP_008237876.1 | -
L proline reversible transport via proton symport | H+ [extracellular space] + L-Proline [extracellular space] <=> H+ [cytosol] + L-Proline [cytosol] | several | - | WP_008237712.1 or WP_008240490.1 | -
Na+/Proline-L symporter | Sodium [extracellular space] + L-Proline [extracellular space] => Sodium [cytosol] + L-Proline [cytosol] | several | - | WP_008240490.1 | -
Uridine transport in via proton symport | H+ [extracellular space] + Uridine [extracellular space] => H+ [cytosol] + Uridine [cytosol] | several | - | WP_008237088.1 | -
Xanthosine transport in via proton symport | H+ [extracellular space] + Xanthosine [extracellular space] <=> H+ [cytosol] + Xanthosine [cytosol] | several | - | - | -

Genes: WP_008237843.1, WP_040488628.1, WP_008237088.1, WP_008239784.1, WP_008237567.1, WP_008240497.1, WP_008238501.1, WP_008239049.1, WP_008239467.1, WP_008239050.1, WP_008236569.1, WP_008239836.1, WP_008240951.1, WP_008241309.1, WP_040488490.1, WP_008236820.1, WP_008237876.1, WP_008237712.1, WP_008240490.1